Organism: Amblyomma aureolatum. Proteins placed by automatic annotation (unreviewed entries).

Member: glycine hydroxymethyltransferase (EC 2.1.2.1). Genes: A0A1E1XBB9
  (6R)-5,10-methylene-5,6,7,8-tetrahydrofolate + glycine + H2O = (6S)-5,6,7,8-tetrahydrofolate + L-serine [RHEA:15481]
Other members. Genes: A0A1E1X427, A0A1E1XFL1

Pathway: tetrahydrofolate interconversion (one-carbon metabolism) in Amblyomma aureolatum.
